# Lipid metabolism > sphingolipid metabolism > ceramide biosynthesis > ceramide synthase (LOH)

Organism: Marchantia polymorpha
Source: MapMan bin assignment (MapMan store resource 538)

Genes assigned to this bin (3):
- mapoly0001s0204
- mapoly0119s0040
- mapoly0154s0016

Identifier: 5.4.1.5
Parent bin: Lipid metabolism > sphingolipid metabolism > ceramide biosynthesis
